Organism: Escherichia coli 55989. Proteins placed by automatic annotation (unreviewed entries).

Sub-pathway: 2-dehydro-3-deoxy-D-gluconate from pectin
Step 1 of 5: pectinesterase (EC 3.1.1.11). Genes: ybhC (EC55989_0754, B7LB82)
  [(1->4)-alpha-D-galacturonosyl methyl ester](n) + n H2O = [(1->4)-alpha-D-galacturonosyl](n) + n methanol + n H(+) [RHEA:22380]

Pathway: pectin degradation (glycan metabolism) in Escherichia coli 55989.
